Cell wall biosynthesis in Sneathia amnii SN35
Subsystem of AGORA2 Sneathia amnii SN35, a genome-scale metabolic model of Sneathia amnii SN35, version 2.01. It holds 24 reactions and 16 genes.

- Acetyl-CoA + D-Glucosamine 1-phosphate -> N-Acetyl-D-glucosamine 1-phosphate + CoA + H+ in the cytosol. glucosamine-1-phosphate N-acetyltransferase (EC 2.3.1.157), encoded by glmU and glmU.
- Glycerol 3-phosphate + fa6coa,Iso-C16:0 CoA Isohexadecanoyl-CoA <-> 1-hexadecanoyl-sn-glycerol 3-phosphate + CoA in the cytosol. Hexadecanoyl(palmitoyl)-glycerol-3-phosphate O-acyltransferase, encoded by plsY.
- H2O + two disacharide linked murein units, pentapeptide crosslinked tetrapeptide (A2pm->D-ala) (middle of chain) <-> D-alanine + two disacharide linked murein units, tetrapeptide corsslinked tetrapeptide (A2pm->D-ala) (middle of chain) in the cytosol. murein D,D-carboxypeptidase (murein5px4p) (periplasm), encoded by VC03_RS02660 or VC03_RS06585.
- H2O + two linked disacharide pentapeptide and tetrapeptide murein units (uncrosslinked, middle of chain) <-> D-alanine + two linked disacharide tetrapeptide murein units (uncrosslinked, middle of chain) in the cytosol. murein D,D-carboxypeptidase (murein5p4p) (periplasm), encoded by VC03_RS06585 or VC03_RS02660.
- H2O + two disacharide linked murein units, tetrapeptide corsslinked tetrapeptide (A2pm->D-ala) (middle of chain) <-> two linked disacharide tetrapeptide murein units (uncrosslinked, middle of chain) in the cytosol. murein D,D-endopeptidase (murein4px4p) (periplasm), encoded by VC03_RS06585 or VC03_RS02660.
- H2O + three disacharide linked murein units (tetrapeptide crosslinked tetrapeptide (A2pm->D-ala) & tetrapeptide corsslinked tetrapepti... <Preview truncated at 128 characters> <-> three disacharide linked murein units (tetrapeptide crosslinked tetrapeptide (A2pm->D-ala), one uncrosslinked tetrapaptide) (mid... <Preview truncated at 128 characters> in the cytosol. murein D,D-endopeptidase (murein4px4px4p) (periplasm), encoded by VC03_RS02660 or VC03_RS06585.
- D-Glucosamine 1-phosphate <-> D-Glucosamine 6-phosphate in the cytosol. phosphoglucosamine mutase (EC 5.4.2.10), encoded by glmM.
- Glycerol 3-phosphate + Stearoyl-CoA (n-C18:0CoA) -> 1-octadecanoyl-sn-glycerol 3-phosphate + CoA in the cytosol. Stearoyl-glycerol-3-phosphate O-acyltransferase, encoded by plsY.
- Glycerol 3-phosphate + Tetradecanoyl-CoA (n-C14:0CoA) <-> 1-tetradecanoyl-sn-glycerol 3-phosphate + CoA in the cytosol. Tetradecanoyl-CoA(myristoyl)-glycerol-3-phosphate O-acyltransferase, encoded by plsY.
- dTDP-4-dehydro-6-deoxy-alpha-D-glucose(2-) -> dTDP-4-dehydro-6-deoxy-L-mannose(2-) in the cytosol. DTDP-4-Dehydrorhamnose 3, 5-Epimerase (EC 5.1.3.13), no gene assigned.
- 45 UDP-N-acetyl-D-galactosamine(2-) + 45 UDP-D-glucuronate <-> 45 H+ + teichuronic acid (GlcA + GalNac, 45 repeating unit) + 45 UDP + 45 UMP in the cytosol. teichuronic acid n=45 unlinked GalNAc-GlcA repeated, encoded by VC03_RS04030.
- D-Alanyl-D-alanine + ATP + UDP-N-acetylmuramoyl-L-alanyl-gamma-D-glutamyl-L-lysine <-> ADP + H+ + phosphate + UDP-N-acetylmuramoyl-L-alanyl-gamma-D-glutamyl-L-lysyl-D-alanyl-D-alanine in the cytosol. UDP-N-acetylmuramoyl-L-alanyl-D-glutamyl-L-lysine:alanyl-D-alanine, encoded by VC03_RS00680.
- UDP-N-acetylmuramoyl-L-alanyl-gamma-D-glutamyl-L-lysyl-D-alanyl-D-alanine + Undecaprenyl phosphate -> Undecaprenyl-diphospho-N-acetylmuramoyl-L-alanyl-gamma-D-glutamyl-L-lysyl-D-alanyl-D-alanine + UMP in the cytosol. phospho-N-acetylmuramoyl-pentapeptide-transferase (gamma-glutamate) (EC 2.7.8.13), encoded by mraY.
- Undecaprenyl-diphospho-N-acetylmuramoyl-L-alanyl-gamma-D-glutamyl-L-lysyl-D-alanyl-D-alanine + UDP-N-acetyl-alpha-D-glucosamine(2-) -> H+ + Undecaprenyl-diphospho-N-acetylmuramoyl-(N-acetylglucosamine)-L-alanyl-gamma-D-glutamyl-L-lysyl-D-alanyl-D-alanine + UDP in the cytosol. UDP-N-acetylglucosamine-N-acetylmuramyl-(pentapeptide)pyrophosphoryl-undecaprenol N-acetylglucosamine transferase (EC 2.4.1.227), encoded by murG.
- H+ + NADPH + UDP-N-acetyl-3-O-(1-carboxyvinyl)-D-glucosamine -> NADP+ + UDP-N-acetylmuramate in the cytosol. UDP-N-acetylenolpyruvoylglucosamine reductase (EC 1.1.1.158), encoded by murB.
- L-alanine + ATP + UDP-N-acetylmuramate -> ADP + H+ + phosphate + UDP-N-acetylmuramoyl-L-alanine in the cytosol. UDP-N-acetylmuramoyl-L-alanine synthetase (EC 6.3.2.8), encoded by murC.
- ATP + D-Glutamate + UDP-N-acetylmuramoyl-L-alanine -> ADP + H+ + phosphate + UDP-N-acetylmuramoyl-L-alanyl-D-glutamate in the cytosol. UDP-N-acetylmuramoyl-L-alanyl-D-glutamate synthetase (EC 6.3.2.9), encoded by murD.
- meso-2,6-Diaminoheptanedioate + ATP + UDP-N-acetylmuramoyl-L-alanyl-D-glutamate -> ADP + H+ + phosphate + UDP-N-acetylmuramoyl-L-alanyl-D-gamma-glutamyl-meso-2,6-diaminopimelate in the cytosol. UDP-N-acetylmuramoyl-L-alanyl-D-glutamyl-meso-2,6-diaminopimelate synthetase (EC 6.3.2.13), encoded by VC03_RS02015.
- D-Alanyl-D-alanine + ATP + UDP-N-acetylmuramoyl-L-alanyl-D-gamma-glutamyl-meso-2,6-diaminopimelate -> ADP + H+ + phosphate + UDP-N-acetylmuramoyl-L-alanyl-D-glutamyl-meso-2,6-diaminopimeloyl-D-alanyl-D-alanine in the cytosol. UDP-N-acetylmuramoyl-L-alanyl-D-glutamyl-meso-2,6-diaminopimeloyl-D-alanyl-D-alanine synthetase (EC 6.3.2.15), encoded by VC03_RS00680.
- Undecaprenyl phosphate + UDP-N-acetylmuramoyl-L-alanyl-D-glutamyl-meso-2,6-diaminopimeloyl-D-alanyl-D-alanine -> Undecaprenyl-diphospho-N-acetylmuramoyl-L-alanyl-D-glutamyl-meso-2,6-diaminopimeloyl-D-alanyl-D-alanine + UMP in the cytosol. phospho-N-acetylmuramoyl-pentapeptide-transferase (meso-2,6-diaminopimelate) (EC 2.7.8.13), encoded by mraY.
- UDP-N-acetyl-alpha-D-glucosamine(2-) + Undecaprenyl-diphospho-N-acetylmuramoyl-L-alanyl-D-glutamyl-meso-2,6-diaminopimeloyl-D-alanyl-D-alanine -> H+ + Undecaprenyl-diphospho-N-acetylmuramoyl-(N-acetylglucosamine)-L-ala-D-glu-meso-2,6-diaminopimeloyl-D-ala-D-ala + UDP in the cytosol. UDP-N-acetylglucosamine-N-acetylmuramyl-(pentapeptide)pyrophosphoryl-undecaprenol N-acetylglucosamine transferase (EC 2.4.1.227), encoded by murG.
- Peptidoglycan polymer (n-1 subunits) + H+ + Undecaprenyl-diphospho-N-acetylmuramoyl-(N-acetylglucosamine)-L-ala-D-glu-meso-2,6-diaminopimeloyl-D-ala-D-ala -> Peptidoglycan polymer (n subunits) + CO2 + Undecaprenyl diphosphate in the cytosol. Peptidoglycan subunit synthesis, encoded by VC03_RS03595.
- H2O + Undecaprenyl diphosphate -> H+ + phosphate + Undecaprenyl phosphate in the cytosol. undecaprenyl-diphosphatase (EC 3.6.1.27), encoded by VC03_RS00660.
- Farnesyl diphosphate + 8 Isopentenyl diphosphate -> 8 Diphosphate + Undecaprenyl diphosphate in the cytosol. Undecaprenyl diphosphate synthase (EC 2.5.1.31), encoded by uppS.

Genes: glmU, plsY, VC03_RS02660, VC03_RS06585, mraY, VC03_RS03595, glmM, VC03_RS04030, VC03_RS02015, VC03_RS00680, murG, murD, murC, murB, VC03_RS00660, uppS